Dimethylallyl diphosphate biosynthesis in Callithrix jacchus

Class: Isoprenoid biosynthesis. Proteins placed by automatic annotation (unreviewed entries).

Sub-pathway: dimethylallyl diphosphate from isopentenyl diphosphate
Step 1 of 1: isopentenyl-diphosphate Delta-isomerase (EC 5.3.3.2). Genes: IDI1 (U3BH55)
  isopentenyl diphosphate = dimethylallyl diphosphate [RHEA:23284]

Not placed at a step:
Other members. Genes: IDI1 (A0ACM8QZX1)
